One subsystem of Gut microbiome atlas model msp_0702, a genome-scale metabolic model of unclassified Barnesiellaceae (metagenomic species pangenome msp_0702): 16 reactions.
The model file names no subsystems; reactions are grouped by the subsystem or pathway that their identifiers have in BiGG, VMH, KEGG or MetaCyc, so a group may be only a fragment of its pathway.

reaction | equation | compartment | EC | gene rule | PMID
ATP:D-ribose 5-phosphotransferase | ATP + D-Ribose -> ADP + ribose-5-phosphate | cytosol | 2.7.1.15 | - | -
ATP:D-ribose-5-phosphate pyrophosphotransferase | ATP + ribose-5-phosphate -> AMP + PRPP | cytosol | 2.7.6.1 | - | -
D-Ribose-5-phosphate ketol-isomerase | ribose-5-phosphate <-> D-Ribulose5-phosphate | cytosol | 5.3.1.6 | - | -
6-Phospho-D-gluconate:NADP+ 2-oxidoreductase (decarboxylating) | NADP + 6-Phospho-D-gluconate <-> NADPH + CO2 + D-Ribulose5-phosphate | cytosol | 1.1.1.44 | - | -
D-Ribulose-5-phosphate 3-epimerase | D-Ribulose5-phosphate <-> D-Xylulose5-phosphate | cytosol | 5.1.3.1 | - | -
D-Ribose 1,5-phosphomutase | Ribose 1-phosphate <-> ribose-5-phosphate | cytosol | 5.4.2.2, 5.4.2.7 | - | -
2-Deoxy-D-ribose-5-phosphate acetaldehyde-lyase | deoxyribose-5-phosphate <-> Acetaldehyde + Glyceraldehyde3-phosphate | cytosol | 4.1.2.4 | - | -
Sedoheptulose-7-phosphate:D-glyceraldehyde-3-phosphate | Glyceraldehyde3-phosphate + Sedoheptulose7-phosphate -> ribose-5-phosphate + D-Xylulose5-phosphate | cytosol | 2.2.1.1 | - | -
2-dehydro-3-deoxy-D-gluconate-6-phosphate | 2-Keto-3-deoxy-6-phosphogluconate <-> Pyruvate + Glyceraldehyde3-phosphate | cytosol | 4.1.2.14 | - | -
beta-D-Glucose:NAD+ 1-oxoreductase | NAD + beta-D-Glucose <-> NADH + H+ + Gluconolactone | cytosol | 1.1.1.47 | - | -
beta-D-Glucose:NADP+ 1-oxoreductase | NADP + beta-D-Glucose <-> NADPH + H+ + Gluconolactone | cytosol | 1.1.1.47 | - | -
ATP:2-dehydro-3-deoxy-D-gluconate 6-phosphotransferase | ATP + 2-keto-3-deoxygluconate -> ADP + 2-Keto-3-deoxy-6-phosphogluconate | cytosol | 2.7.1.45 | - | -
beta-D-Glucose-6-phosphate:NADP+ 1-oxoreductase | NADP + beta-D-Glucose 6-phosphate <-> NADPH + H+ + 6-phospho-D-glucono-1-5-lactone | cytosol | 1.1.1.49 | - | -
6-Phospho-D-glucono-1,5-lactone lactonohydrolase | H2O + 6-phospho-D-glucono-1-5-lactone -> H+ + 6-Phospho-D-gluconate | cytosol | 3.1.1.31 | - | -
Deoxyribokinase | ADP + deoxyribose-5-phosphate <-> ATP + Thyminose | cytosol | 2.7.1.15 | - | -
glycerate kinase | ATP + Glycerate -> ADP + 2-Phospho-D-glycerate | cytosol | 2.7.1.31 | - | -

Subsystem: Pentose phosphate pathway